Inorganic Ion Transport and Metabolism in Bosea robiniae DSM 26672
Subsystem of EMBL GEMs Bosea robiniae DSM 26672, a genome-scale metabolic model of Bosea robiniae DSM 26672. It holds 45 reactions and 44 genes.
The model file names no subsystems; reactions are grouped by the subsystem or pathway that their identifiers have in BiGG, VMH, KEGG or MetaCyc, so a group may be only a fragment of its pathway.

1. Chloride transport out via proton antiport (2:1) (periplasm) (CLt3_2pp)
   H+ [cytosol] + 2 Chloride [periplasm] -> 2 Chloride [cytosol] + H+ [periplasm]
   Genes: WP_091857729.1

2. Cuprous Oxidase (Cu+1) (CU1Opp), EC 1.16.3
   4 Cu+ + 4 H+ + O2 -> 4 Cu2+ + 2 H2O  (periplasm)
   Genes: WP_091855405.1 or WP_091856885.1

3. Copper transport in via permease (no H+) (CU2tpp)
   Cu2+ [periplasm] -> Cu2+ [cytosol]

4. Copper (Cu+2) ABC transporter (periplasm) (CU2abcpp), EC 3.6.3.4
   ATP [cytosol] + Cu2+ [cytosol] + H2O [cytosol] -> ADP [cytosol] + H+ [cytosol] + Phosphate [cytosol] + Cu2+ [periplasm]
   Genes: WP_091859752.1 or WP_091861112.1

5. FMNH2-dependent monooxygenase (FDMO), EC 1.14.14.5
   Reduced FMN + Isethionic acid + O2 -> FMN + Glycolaldehyde + H+ + H2O + Sulfite  (cytosol)
   Genes: WP_091856061.1

6. FMNH2-dependent monooxygenase (methanesulfonate) (FDMO2), EC 1.14.14.5
   Reduced FMN + Methanesulfonate + O2 -> Formaldehyde + FMN + H+ + H2O + Sulfite  (cytosol)
   Genes: WP_091856061.1

7. FMNH2-dependent monooxygenase (ethanesulfonate) (FDMO3)
   Ethanesulfonate + Reduced FMN + O2 -> Acetaldehyde + FMN + H+ + H2O + Sulfite  (cytosol)
   Genes: WP_091856061.1

8. Fe-enterobactin transport via ABC system (periplasm) (FEENTERabcpp), EC 3.6.3.34
   ATP [cytosol] + H2O [cytosol] + Fe-enterobactin [periplasm] -> ADP [cytosol] + Fe-enterobactin [cytosol] + H+ [cytosol] + Phosphate [cytosol]

9. Fe-enterobactin reduction (Fe(III)-unloading) (FEENTERR1)
   Flavin adenine dinucleotide reduced + 2 Fe-enterobactin -> 2 Enterochelin + Flavin adenine dinucleotide oxidized + 2 Fe2+ + 2 H+  (cytosol)

10. Iron (Fe+2) transport out via proton antiport (periplasm) (FE2t3pp)
   Fe2+ [cytosol] + H+ [periplasm] -> H+ [cytosol] + Fe2+ [periplasm]
   Genes: WP_091855706.1

11. Iron (II) transport via ABC system (periplasm) (FE2abcpp)
   ATP [cytosol] + H2O [cytosol] + Fe2+ [periplasm] -> ADP [cytosol] + Fe2+ [cytosol] + H+ [cytosol] + Phosphate [cytosol]
   Genes: WP_061964108.1 or WP_061965584.1

12. Ferroxidase (FEROpp), EC 1.16.3.1
   4 Fe2+ + 4 H+ + O2 -> 4 Fe3+ + 2 H2O  (periplasm)
   Genes: WP_091855405.1 or WP_091856885.1

13. Iron (III) transport via ABC system (periplasm to cytoplasm) (FE3abcpp), EC 3.6.3.30
   ATP [cytosol] + H2O [cytosol] + Fe3+ [periplasm] -> ADP [cytosol] + Fe3+ [cytosol] + H+ [cytosol] + Phosphate [cytosol]
   Genes: WP_091859621.1 and WP_091859624.1 and WP_091859701.1

14. Enterochelin transport (secretion periplasm) (FEENTERtex)
   Enterochelin [periplasm] + H+ [periplasm] -> H+ [cytosol] + Enterochelin [extracellular space]
   Genes: WP_061969988.1 or WP_082617452.1

15. Mercury (Hg+2) ABC transporter (periplasm) (HG2abcpp)
   ATP [cytosol] + H2O [cytosol] + Hg2+ [cytosol] -> ADP [cytosol] + H+ [cytosol] + Phosphate [cytosol] + Hg2+ [periplasm]
   Genes: WP_091861112.1

16. Mercury (Hg+2) transport out via proton antiport (periplasm) (HG2t3pp)
   Hg2+ [cytosol] + H+ [periplasm] -> H+ [cytosol] + Hg2+ [periplasm]
   Genes: WP_091855706.1

17. Magnesium (+2) transport in via diffusion (MG2tpp)
   Magnesium [periplasm] -> Magnesium [cytosol]
   Genes: WP_061964667.1

18. Magnesium (Mg+2) ABC transporter (ubtake, periplasm) (MG2uabcpp), EC 3.6.3.2
   ATP [cytosol] + H2O [cytosol] + Magnesium [periplasm] -> ADP [cytosol] + H+ [cytosol] + Magnesium [cytosol] + Phosphate [cytosol]
   Genes: WP_061964785.1 or WP_091858500.1

19. Molybdate transport via ABC system (periplasm) (MOBDabcpp), EC 3.6.3.29
   ATP [cytosol] + H2O [cytosol] + Molybdate [periplasm] -> ADP [cytosol] + H+ [cytosol] + Molybdate [cytosol] + Phosphate [cytosol]
   Genes: (WP_091859303.1 and WP_091859307.1 and WP_091859310.1) or (WP_091859210.1 and WP_091859213.1 and WP_091859216.1 and WP_091859219.1)

20. Sodium proton antiporter (H:NA is 2) (periplasm) (NAt3_2pp)
   Sodium [cytosol] + 2 H+ [periplasm] -> 2 H+ [cytosol] + Sodium [periplasm]
   Genes: WP_091858361.1

21. Sodium transport out via proton antiport (cytoplasm to periplasm) (NAt3pp)
   Sodium [cytosol] + H+ [periplasm] -> H+ [cytosol] + Sodium [periplasm]
   Genes: WP_091855672.1 or WP_091857234.1

22. Ammonia reversible transport (periplasm) (NH4tpp)
   Ammonium [periplasm] <-> Ammonium [cytosol]
   Genes: WP_091862609.1 (can also be spontaneous)

23. O2 transport via diffusion (periplasm) (O2tpp)
   O2 [periplasm] <-> O2 [cytosol]
   Genes: none (spontaneous)

24. Phosphate transport via ABC system (uptake, periplasm) (PIuabcpp), EC 3.6.3.27
   ATP [cytosol] + H2O [cytosol] + Phosphate [periplasm] -> ADP [cytosol] + H+ [cytosol] + 2 Phosphate [cytosol]
   Genes: WP_061969987.1 and WP_061969988.1 and WP_091856979.1 and WP_091856980.1

25. Salmochelin S4 Fe III transport via ABC system periplasm (SALCHS4FEabcpp)
   ATP [cytosol] + H2O [cytosol] + Salmochelin-S4-Fe-III [periplasm] -> ADP [cytosol] + H+ [cytosol] + Phosphate [cytosol] + Salmochelin-S4-Fe-III [cytosol]

26. Salmochelin S4 Fe III reduction Fe III unloading (SALCHS4FER1)
   Flavin adenine dinucleotide reduced + 2 Salmochelin-S4-Fe-III -> Flavin adenine dinucleotide oxidized + 2 Fe2+ + 2 H+ + 2 Salmochelin-S4  (cytosol)

27. Salmochelin S4 transport secretion periplasm (SALCHS4tex)
   H+ [periplasm] + Salmochelin-S4 [periplasm] -> H+ [cytosol] + Salmochelin-S4 [extracellular space]

28. Sulfate transport via ABC system (periplasm) (SULabcpp), EC 3.6.3.25
   ATP [cytosol] + H2O [cytosol] + Sulfate [periplasm] -> ADP [cytosol] + H+ [cytosol] + Phosphate [cytosol] + Sulfate [cytosol]
   Genes: (WP_091859303.1 and WP_091859307.1 and WP_091859310.1) or (WP_091859210.1 and WP_091859213.1 and WP_091859216.1 and WP_091859219.1)

29. Thiosulfate transport via ABC system (periplasm) (TSULabcpp), EC 3.6.3.25
   ATP [cytosol] + H2O [cytosol] + Thiosulfate [periplasm] -> ADP [cytosol] + H+ [cytosol] + Phosphate [cytosol] + Thiosulfate [cytosol]
   Genes: WP_091859210.1 and WP_091859213.1 and WP_091859216.1 and WP_091859219.1

30. Zinc (Zn+2) ABC transporter, efflux (periplasm) (ZN2abcpp), EC 3.6.3.5
   ATP [cytosol] + H2O [cytosol] + Zinc [cytosol] -> ADP [cytosol] + H+ [cytosol] + Phosphate [cytosol] + Zinc [periplasm]
   Genes: WP_091861112.1 or WP_091862362.1

31. Zinc (Zn+2) transport out via proton antiport (periplasm) (ZN2t3pp)
   Zinc [cytosol] + H+ [periplasm] -> H+ [cytosol] + Zinc [periplasm]
   Genes: WP_091855706.1 or WP_091861235.1

32. Cadmium (Cd+2) ABC transporter (periplasm) (CD2abcpp), EC 3.6.3.46
   ATP [cytosol] + Cadmium [cytosol] + H2O [cytosol] -> ADP [cytosol] + H+ [cytosol] + Phosphate [cytosol] + Cadmium [periplasm]
   Genes: WP_091861112.1

33. Cadmium (+2) transport in via permease (no H+) (CD2tpp)
   Cadmium [periplasm] -> Cadmium [cytosol]

34. Cadmium (Cd+2) transport out via proton antiport (periplasm) (CD2t3pp)
   Cadmium [cytosol] + H+ [periplasm] -> H+ [cytosol] + Cadmium [periplasm]
   Genes: WP_091855706.1 or WP_091861235.1

35. Cobalt (Co+2) ABC transporter (periplasm) (COBALT2abcpp)
   ATP [cytosol] + Co2+ [cytosol] + H2O [cytosol] -> ADP [cytosol] + H+ [cytosol] + Phosphate [cytosol] + Co2+ [periplasm]
   Genes: WP_091861112.1

36. Cobalt transport in via permease (no H+) (COBALT2tpp)
   Co2+ [periplasm] -> Co2+ [cytosol]
   Genes: WP_061964667.1

37. Cobalt (Co+2) transport out via proton antiport (periplasm) (COBALT2t3pp)
   Co2+ [cytosol] + H+ [periplasm] -> H+ [cytosol] + Co2+ [periplasm]
   Genes: WP_091855706.1 or WP_091861235.1

38. Potassium ABC transporter (periplasm) (Kabcpp), EC 3.6.3.12
   ATP [cytosol] + H2O [cytosol] + Potassium [periplasm] -> ADP [cytosol] + H+ [cytosol] + Potassium [cytosol] + Phosphate [cytosol]
   Genes: WP_091856846.1 and WP_091856847.1 and WP_091856848.1

39. Potassium transport out via proton antiport (periplasm) (Kt3pp)
   Potassium [cytosol] + H+ [periplasm] -> H+ [cytosol] + Potassium [periplasm]
   Genes: WP_091855672.1 or WP_091855906.1 or WP_091857001.1 or WP_091857234.1

40. Potassium transport in via proton symport (periplasm) (Kt2pp)
   H+ [periplasm] + Potassium [periplasm] -> H+ [cytosol] + Potassium [cytosol]
   Genes: WP_082617354.1 or WP_082617576.1

41. Manganese (Mn+2) transport out via proton antiport (periplasm) (MN2t3pp)
   Mn2+ [cytosol] + H+ [periplasm] -> H+ [cytosol] + Mn2+ [periplasm]
   Genes: WP_091855706.1 or WP_091861235.1

42. Manganese Mn2 transport via ABC system periplasm (MNabc_1), EC 3.6.3.35
   ATP [cytosol] + H2O [cytosol] + Mn2+ [periplasm] -> ADP [cytosol] + H+ [cytosol] + Mn2+ [cytosol] + Phosphate [cytosol]
   Genes: WP_091858691.1 and WP_091858694.1 and WP_091858697.1 and WP_091858891.1

43. Nickle (Ni+2) ABC transporter (periplasm) (NI2abcpp), EC 3.6.3.24
   ATP [cytosol] + H2O [cytosol] + Nickel [cytosol] -> ADP [cytosol] + H+ [cytosol] + Phosphate [cytosol] + Nickel [periplasm]
   Genes: WP_091861112.1

44. Nickel (+2) transport in via permease (no H+) (NI2tpp)
   Nickel [periplasm] -> Nickel [cytosol]
   Genes: WP_061964667.1

45. Nickle (Ni+2) transport out via proton antiport (periplasm) (NI2t3pp)
   Nickel [cytosol] + H+ [periplasm] -> H+ [cytosol] + Nickel [periplasm]
   Genes: WP_091855706.1 or WP_091861235.1